A KEGG organism pathway
Organism: Kitasatospora camelliae (Prokaryotes > Bacteria > Actinomycetota > Kitasatospora)
Projected from a reference pathway through KEGG orthologs, so not all of it need apply to this organism.
Only part of this genome's gene assignments is listed here.

Reactions:
4-Aminobutanoate <=> Succinate semialdehyde. 4-Aminobutanoate + 2-Oxoglutarate <=> Succinate semialdehyde + L-Glutamate (R01648, EC 2.6.1.19). Catalysed by 4-aminobutyrate aminotransferase / (S)-3-amino-2-methylpropionate transaminase / 5-aminovalerate transaminase: gabT (ABWK59_12520).
Succinate <=> Fumarate. Quinone + Succinate <=> Hydroquinone + Fumarate (R02164, EC 1.3.5.1). Catalysed by succinate dehydrogenase membrane anchor subunit: sdhD (ABWK59_14180).
Pyruvate => Acetyl-CoA. Acetyl-CoA + Formate <=> CoA + Pyruvate (R00212, EC 2.3.1.54). Catalysed by formate C-acetyltransferase: pflB (ABWK59_32795).
Pyruvate => (S)-2-Acetolactate. (S)-2-Acetolactate + CO2 <=> 2 Pyruvate (R00226, EC 2.2.1.6). Catalysed by acetolactate synthase I/III small subunit: ilvN (ABWK59_22510).
Crotonoyl-CoA => Butanoyl-CoA. Butanoyl-CoA + NAD+ <=> Crotonoyl-CoA + NADH + H+ (R01171, EC 1.3.1.44). Catalysed by enoyl-[acyl-carrier protein] reductase / trans-2-enoyl-CoA reductase (NAD+): fabV (ABWK59_04760).
Crotonoyl-CoA => Butanoyl-CoA. Butanoyl-CoA + NADP+ <=> Crotonoyl-CoA + NADPH + H+ (R09738, EC 1.3.1.86). Catalysed by crotonyl-CoA reductase: ccrA (ABWK59_24665).

The pathway described above: Butanoate metabolism - Kitasatospora camelliae
KEGG pathway kcm00650
Class: Metabolism > Carbohydrate metabolism
